Organism: Nelumbo nucifera
Source: SacredlotusCyc enzyme list, placed on PMN pathways by enzyme name (computationally predicted pathway/genome database)

Reaction steps:
1. a jasmonate + dioxygen + NADPH + H+ => tuberonic acid + NADP+ + H2O (EC 1.14.13.dl)
   no enzyme is linked to this step in the database
2. tuberonic acid + 3'-phosphoadenylyl-sulfate => adenosine 3',5'-bisphosphate + a 12-hydroxyjasmonate sulfate + H+ (EC 2.8.2)
   enzyme: 12-hydroxyjasmonate sulfotransferase, encoded by LOC104599881, LOC104607857

Genes (2): LOC104599881, LOC104607857

The pathway described above is: hydroxyjasmonate sulfate biosynthesis

Identifier: PWY-6235
Synonyms: OHJA sulfate biosynthesis; hydroxyjasmonic acid sulfate biosynthesis
Pathway class: Jasmonate Biosynthesis
Linked pathways: a jasmonate -> jasmonic acid biosynthesis; (-)-jasmonate -> jasmonic acid biosynthesis
Evidence in the reference record: experimental
References: PMID 12637544

Summary (from the reference record of this pathway):
Jasmonates are an important class of compounds, related to jasmonic acid, found in many, if not all, plant species. These compounds may participate in a number of biological processes including resistance to herbivores and some pathogens, senescence, reproductive development, and protection against ozone (reviewed in [PMID 19025383, 16807821, 17513307]). Many different jasmonate precursors and jasmonate derivatives, including trans-12-hydroxyjasmonate (12-OHJA) and a 12-hydroxyjasmonate sulfate (12-OHJA sulfate) have been identified throughout the plant kingdom [PMID 17995915]. No biological activity has been attributed to the sulfated 12-OHJA derivative. Unlike the active compound, methyl JA, a 12-hydroxyjasmonate sulfate does not inhibit germination or root elongation in tomato seedlings [PMID 17995915]. Moreover, this is not likely to be a hydrolyzable storage form of hydroxyjasmonate because the Arabidopsis genome is not predicted to encode sulfatases [PMID 12637544]. The biological relevance of 12-OHJA is more ambiguous. trans-12-hydroxyjasmonate behaves the same as a 12-hydroxyjasmonate sulfate in root growth and germination assays in tomato, suggesting that it is also biologically inactive in that species [PMID 17995915]. However, 12-OHJA can induce tuber formation in potatoes. 12-OHJA also prompts distinct sets of transcriptional changes when compared to other jasmonates in tomato [PMID 17995915]. Neither of these compounds has been functionally characterized in Arabidopsis thaliana. Two enzymes are required for this biological pathway. To date, no hydroxylase capable of catalyzing the formation of trans-12-hydroxyjasmonate or an 11-hydroxyjasmonate have been identified. But, in vitro analyses have led to the indentification of an enzyme, sulfotransferase, capable of acting on both these substrates [PMID 12637544]. As seen with other aspects of the JA biosynthetic pathway, there may be multiple levels of regulation controlling the synthesis of these compounds. For example, transcript levels of the ST2A enzyme are up-regulated by its substrate, trans-12-hydroxyjasmonate indicating a possible feed-forward loop to tightly regulate the level of free 12-OHJA in Arabidopsis thaliana [PMID 12637544].
